Gut microbiome atlas model msp_0951: Glutathione metabolism
Organism: unclassified Alistipes (metagenomic species pangenome msp_0951)
5 reactions.
The model file names no subsystems; reactions are grouped by the subsystem or pathway that their identifiers have in BiGG, VMH, KEGG or MetaCyc, so a group may be only a fragment of its pathway.

- NADP + Isocitrate => NADPH + CO2 + 2-Oxoglutarate in the cytosol. Isocitrate:NADP+ oxidoreductase (decarboxylating) (EC 1.1.1.42), no gene assigned.
- H2O + GSH <=> L-Glutamate + Cys-Gly in the cytosol. glutathione hydralase (periplasmic) (EC 2.3.2.2, 3.4.11.4), no gene assigned.
- H2O + Cys-Gly <=> Glycine + L-Cysteine in the cytosol. membrane alanyl aminopeptidase (EC 3.4.11.2, 3.4.11.1, 3.4.11.23, 3.4.13.3), no gene assigned.
- H2O + 2'-Deoxyribonucleoside diphosphate + Tryparedoxin disulfide => 2 H+ + Ribonucleoside diphosphate + Tryparedoxin in the cytosol. 2'-deoxyribonucleoside-diphosphate:tryparedoxin-disulfide (EC 1.17.4.1), no gene assigned.
- TSH + Ribonucleoside diphosphate => H2O + TSST + 2'-Deoxyribonucleoside diphosphate in the cytosol. 2'-deoxyribonucleoside-diphosphate:trypanothione-disulfide (EC 1.17.4.1), no gene assigned.